Terpenoid backbone biosynthesis in Methanobacterium formicicum
Subsystem of KBase model GCF_000762265.1, a genome-scale metabolic model of Methanobacterium formicicum. It holds 10 reactions and 4 genes.
The model file names no subsystems; reactions are grouped by the subsystem or pathway that their identifiers have in BiGG, VMH, KEGG or MetaCyc, so a group may be only a fragment of its pathway.

- 2 NADPH + 2 H+ + HMG-CoA → 2 NADP + CoA + Mevalonic acid in the cytosol. (R)-Mevalonate:NADP+ oxidoreductase (CoA acylating) (EC 1.1.1.34), no gene assigned. KEGG R02082.
- ATP + Mevalonic acid ⇌ ADP + H+ + 5-phosphomevalonate in the cytosol. ATP:(R)-mevalonate 5-phosphotransferase (EC 2.7.1.36), encoded by mvk. KEGG R02245.
- ATP + H+ + 5-phosphomevalonate → ADP + 5-diphosphomevalonate in the cytosol. ATP:(R)-5-phosphomevalonate phosphotransferase (EC 2.7.4.2), no gene assigned. KEGG R03245.
- ATP + 5-diphosphomevalonate → ADP + Phosphate + CO2 + Isopentenyldiphosphate in the cytosol. ATP:(R)-5-diphosphomevalonate carboxy-lyase (adding ATP; isopentenyl-diphosphate-forming) (EC 4.1.1.33), no gene assigned. KEGG R01121.
- Isopentenyldiphosphate + Farnesyldiphosphate → PPi + H+ + Geranylgeranyl diphosphate in the cytosol. trans,trans-Farnesyl-diphosphate:isopentenyl-diphosphate farnesyltranstransferase (EC 2.5.1.29), encoded by idsA. KEGG R02061.
- Isopentenyldiphosphate ⇌ DMAPP in the cytosol. Isopentenyl-diphosphate delta3-delta2-isomerase (EC 5.3.3.2), encoded by BRM9_RS05255 or fni. KEGG R01123.
- Isopentenyldiphosphate + DMAPP → PPi + H+ + Geranyldiphosphate in the cytosol. Dimethylallyl-diphosphate:isopentenyl-diphosphate (EC 2.5.1.1), encoded by idsA. KEGG R01658.
- Isopentenyldiphosphate + Geranyldiphosphate → PPi + H+ + Farnesyldiphosphate in the cytosol. Geranyl-diphosphate:isopentenyl-diphosphate geranyltrans-transferase (EC 2.5.1.10), encoded by idsA. KEGG R02003.
- 8 Isopentenyldiphosphate + Farnesyldiphosphate → 8 PPi + 8 H+ + Bactoprenyl diphosphate in the cytosol. Undecaprenyl diphosphate synthase (EC 2.5.1.31), no gene assigned.
- 3 Isopentenyldiphosphate + Farnesyldiphosphate → 3 PPi + 3 H+ + all-trans-Hexaprenyl diphosphate in the cytosol. (2E,6E)-farnesyl-diphosphate:isopentenyl-diphosphate farnesyltranstransferase (adding 3 isopentenyl units) (EC 2.5.1.83), no gene assigned. KEGG R09245.